EMBL GEMs Staphylococcus massiliensis CCUG 55927, a genome-scale metabolic model of Staphylococcus massiliensis CCUG 55927: subsystems with one or two reactions
The model file names no subsystems; reactions are grouped by the subsystem or pathway that their identifiers have in BiGG, VMH, KEGG or MetaCyc, so a group may be only a fragment of its pathway.

Carbohydrate Metabolism
- (S)-2-Acetolactate + H+ → CO2 + R Acetoin in the cytosol. Acetolactate decarboxylase (EC 4.1.1.5), encoded by WP_009382378.1 or WP_009385215.1.

Alternate Carbon, Butanediol Metabolism
- Coenzyme A + Nicotinamide adenine dinucleotide + R Acetoin → Acetaldehyde + Acetyl-CoA + H+ + Nicotinamide adenine dinucleotide - reduced in the cytosol. Acetoin dehydrogenase, no gene assigned.

Pyruvate Met
- Acetyl phosphate + H2O → Acetate + H+ + Phosphate in the cytosol. Acylphosphatase (2) (EC 3.6.1.7), encoded by WP_009384015.1.

Nucleotides and nucleic acids
- ATP + Deoxycytidine → ADP + DCMP + H+ in the cytosol. Deoxycytidine kinase (EC 2.7.1.145, 2.7.1.213, 2.7.1.74), encoded by WP_009383861.1.

Nucleotides
- DAMP + DATP ⇌ 2 DADP in the cytosol. Adenylate kinase (d form), encoded by WP_009382762.1.

Transport, Outer Membrane
- Adenosine [extracellular space] ⇌ Adenosine [periplasm]. Adenosine transport via diffusion (extracellular to periplasm), no gene assigned.
- 4-Hydroxyphenylacetate [extracellular space] ⇌ 4-Hydroxyphenylacetate [periplasm]. 4-hydroxyphenylacetate transport via diffusion (extracellular to periplasm), no gene assigned.

Coenzymes and prosthetic groups
- 5-amino-1-(5-phospho-D-ribosyl)imidazole + H2O → 4-Amino-5-hydroxymethyl-2-methylpyrimidine + Glycolaldehyde + 0.5 O2 + Phosphate in the cytosol. 4 amino 5 hydroxymethyl 2 methylpyrimidine synthetase, encoded by WP_009383142.1.
- Dethiobiotin + 2 Sulfur → Biotin + H+ + Hydrogen sulfide in the cytosol. Biotin synthase (EC 2.8.1.6), no gene assigned.

Stickland Reaction
- 2-Oxoglutarate + D-Alanine ⇌ D-Glutamate + Pyruvate in the cytosol. D-alanine transaminase (EC 2.6.1.21), encoded by WP_009381974.1.

Glycerolipid metabolism
- D-Glyceraldehyde + H+ + Nicotinamide adenine dinucleotide phosphate - reduced → Glycerol + Nicotinamide adenine dinucleotide phosphate in the cytosol. Alcohol dehydrogenase  glycerol  NADP (EC 1.1.1.72), encoded by WP_009382466.1.

Urea cycle/amino group metabolism
- L-Arginine + H2O → Ornithine + Urea in the cytosol. Arginase (EC 3.5.3.1), encoded by WP_009384692.1.

Glycine, serine and threonine metabolism
- Betaine aldehyde + H2O + Nicotinamide adenine dinucleotide → Glycine betaine + 2 H+ + Nicotinamide adenine dinucleotide - reduced in the cytosol. Betaine-aldehyde dehydrogenase (EC 1.2.1.8), encoded by WP_009382347.1.
- Glycine + H+ + Lipoylprotein → CO2 + S Aminomethyldihydrolipoylprotein in the cytosol. Glycine-cleavage complex (EC 1.4.4.2), encoded by WP_009382526.1 and WP_009382527.1.

Alternate Carbon and Nitrogen source, Amines and Polyamines Metabolism
- Betaine aldehyde + H2O + Nicotinamide adenine dinucleotide phosphate → Glycine betaine + 2 H+ + Nicotinamide adenine dinucleotide phosphate - reduced in the cytosol. Betaine-aldehyde dehydrogenase (EC 1.2.1.8), encoded by WP_009382347.1.

Starch and sucrose metabolism
- ATP + H2O + Cellobiose → ADP + D-Glucose 6-phosphate + D-Glucose + H+ in the cytosol. Beta-glucoside kinase, encoded by WP_009382413.1.

Lipid & Cell Wall Metabolism
- H2O + 0.02 CDPdiacylglycerol (Saureus) → CMP + 2 H+ + 0.02 Phosphatidate (Saureus) in the cytosol. CDP-Diacylglycerol pyrophostatase (Saureus), no gene assigned.
- CTP + H+ + 0.02 Phosphatidate (Saureus) ⇌ Diphosphate + 0.02 CDPdiacylglycerol (Saureus) in the cytosol. CDP-Diacylglycerol synthetase (Saureus), encoded by WP_009381736.1.

Cellulose Metabolism
- 2 H2O + Cellulose (n=6 repeating units) → 3 Cellobiose in the cytosol. Celluase, no gene assigned.

Other Amino Acid Metabolism
- Choline + Nicotinamide adenine dinucleotide → Betaine aldehyde + H+ + Nicotinamide adenine dinucleotide - reduced in the cytosol. Choline dehydrogenase (EC 1.1.1.1), encoded by WP_009382345.1.
- H+ + Ammonium hydroxide ⇌ H2O + Ammonium in the cytosol. NH4OH dissociation, no gene assigned.

Nucleotide Metabolism
- ATP + Ammonium + UTP → ADP + CTP + 2 H+ + Phosphate in the cytosol. CTP synthase  NH3 (EC 6.3.4.2), encoded by WP_009383947.1.

Pyrimidine metabolism
- DCMP + H+ + H2O ⇌ DUMP + Ammonium in the cytosol. DCMP deaminase (EC 3.5.4.12), encoded by WP_009382606.1.
- ITP + Uridine → H+ + IDP + UMP in the cytosol. Uridine kinase (ITP:Uridine) (EC 2.7.1.48), encoded by WP_009382628.1.

Riboflavin metabolism
- GTP + 3 H2O → Formate + 2 H+ + Diphosphate + 2 5 Diamino 6 hydroxy 4 5 phosphoribosylamino pyrimidine in the cytosol. GTP cyclohydrolase II, encoded by WP_009381994.1.
- H+ + H2O + 2 5 Diamino 6 hydroxy 4 5 phosphoribosylamino pyrimidine → 5-Amino-6-(5'-phosphoribosylamino)uracil + Ammonium in the cytosol. Diaminohydroxyphosphoribosylaminopyrimidine deaminase, encoded by WP_009381996.1.

Polyprenyl Metabolism
- Farnesyl diphosphate + 7 Isopentenyl diphosphate → 7 Diphosphate + All trans Decaprenyl diphosphate in the cytosol. Decaprenyl synthase (EC 2.5.1.91), no gene assigned.
- Isopentenyl diphosphate + All trans Decaprenyl diphosphate → Diphosphate + Undecaprenyl diphosphate in the cytosol. Undecaprenyl-diphosphate synthase, encoded by WP_009381734.1.

Fructose and mannose metabolism
- D-Fructose 1-phosphate ⇌ Dihydroxyacetone phosphate + D-Glyceraldehyde in the cytosol. D Fructose 1 phosphate D glyceraldehyde 3 phosphate lyase (EC 4.1.2.13), encoded by WP_017176875.1.

Phosphate and sulfur
- O2 + Flavin mononucleotide reduced + Sulfoacetate → FMN + Glyoxylate + H+ + H2O + Sulfite in the cytosol. FMN dependent monooxygenase  sulfoacetate, no gene assigned.

Membrane bioenergetics
- FMN + H+ + Nicotinamide adenine dinucleotide phosphate - reduced → Nicotinamide adenine dinucleotide phosphate + Flavin mononucleotide reduced in the cytosol. FMN reductase  NADPH dependent, encoded by WP_009383329.1.

Carbohydrates and related molecules
- H2O + Formamide → Formate + Ammonium in the cytosol. FORAMD (EC 3.5.1.49), no gene assigned.

Respiratory chain
- Nicotinamide adenine dinucleotide phosphate + Reduced ferredoxin ⇌ H+ + Nicotinamide adenine dinucleotide phosphate - reduced + Oxidized ferredoxin in the cytosol. FRDO (EC 1.18.1.2), no gene assigned.

One carbon pool by folate
- 5,6,7,8-Tetrahydrofolate + S Aminomethyldihydrolipoylprotein → 5,10-Methylenetetrahydrofolate + Ammonium + Dihydrolipolprotein in the cytosol. Glycine cleavage complex (EC 2.1.2.10), encoded by WP_009382528.1 and WP_009384910.1.

Methylglyoxal Metabolism
- H2O + (R)-S-Lactoylglutathione → Reduced glutathione + H+ + D-Lactate in the cytosol. Hydroxyacylglutathione hydrolase (EC 3.1.2.6), encoded by WP_009382539.1.
- Dihydroxyacetone phosphate → Methylglyoxal + Phosphate in the cytosol. Methylglyoxal synthase (EC 4.2.3.3), encoded by WP_009383106.1 (can also be spontaneous).

Calvin cycle/Pentose phosphate pathway
- (R)-S-Lactoylglutathione ⇌ Reduced glutathione + Methylglyoxal in the cytosol. Glyoxalase I; Ni-dependent (EC 4.4.1.5), no gene assigned.

Vitamins and Cofactor Biosynthesis
- 4-Amino-5-hydroxymethyl-2-methylpyrimidine + GTP → 4-Amino-2-methyl-5-phosphomethylpyrimidine + GDP + H+ in the cytosol. Hydroxymethylpyrimidine kinase (GTP), no gene assigned.
- Flavin adenine dinucleotide reduced + H+ + 5,10-Methylenetetrahydrofolate → 5-Methyltetrahydrofolate + Flavin adenine dinucleotide oxidized in the cytosol. 5,10-methylenetetrahydrofolate reductase (FADH2) (EC 1.7.99.5), no gene assigned.

Lipids
- Acetyl-CoA + 17 H+ + 6 Malonyl-CoA + 12 Nicotinamide adenine dinucleotide phosphate - reduced → 6 CO2 + 7 Coenzyme A + 5 H2O + 12 Nicotinamide adenine dinucleotide phosphate + Tetradecanoate (n-C14:0) in the cytosol. B-ketoacyl synthetase (n-C14:0) (EC 2.3.1.41), encoded by WP_009383505.1 and WP_009383507.1.

Fatty acid elongation
- Acetyl-CoA + 20 H+ + 7 Malonyl-CoA + 14 Nicotinamide adenine dinucleotide phosphate - reduced → 7 CO2 + 8 Coenzyme A + 6 H2O + Hexadecanoate (n-C16:0) + 14 Nicotinamide adenine dinucleotide phosphate in the cytosol. B-ketoacyl synthetase (palmitate, n-C16:0) (EC 2.3.1.85), encoded by WP_009383505.1 and WP_009383507.1.

ATP-driven transport
- ATP [cytosol] + H2O [cytosol] + L-Lysine [extracellular space] → ADP [cytosol] + H+ [cytosol] + L-Lysine [cytosol] + Phosphate [cytosol]. L-lysine transport via ABC system (EC 3.6.3.21), encoded by WP_009384389.1 or WP_017176466.1.

Wood Ljungadhl Pathway
- H+ + 5,10-Methylenetetrahydrofolate + 2 Nicotinamide adenine dinucleotide - reduced + Ferredoxin (oxidized form 4:2) ⇌ 5-Methyltetrahydrofolate + 2 Nicotinamide adenine dinucleotide + Ferredoxin (reduced form 4:2) in the cytosol. 5,10-methylenetetrahydrofolate reductase (Ferredoxin) Electron bifurcating, no gene assigned.

Nicotinate and nicotinamide metabolism
- H+ + Nicotinate + 5-Phospho-alpha-D-ribose 1-diphosphate → Nicotinate D-ribonucleotide + Diphosphate in the cytosol. NAPRTase (EC 2.4.2.11), encoded by WP_009384061.1.

Biomass and maintenance functions
- ATP + H2O → ADP + H+ + Phosphate in the cytosol. Nucleoside-triphosphatase (ATP) (EC 3.6.4.9), encoded by WP_009382595.1 or WP_009384593.1 or WP_017176573.1.
- ATP + H2O → ADP + H+ + Phosphate in the cytosol. ATP maintenance requirement (EC 3.6.1.15, 3.6.1.3, 3.6.1.5), spontaneous (no gene).

Nitrite metabolism
- Nitrate + Reduced thioredoxin → H2O + Nitrite + Oxidized thioredoxin in the cytosol. NTRARz, encoded by WP_009383327.1.

Respiration
- ATP + Diphosphate → ADP + Inorganic triphosphate in the cytosol. Polyphosphate kinase, encoded by WP_009382401.1 or WP_009384147.1.
- ATP + Phosphate → ADP + Diphosphate in the cytosol. Polyphosphate kinase, encoded by WP_009382401.1.

Raffinose Metabolism
- H2O + Raffinose → D-Fructose + Melibiose in the cytosol. Raffinose hydrolyzing enzyme (EC 3.2.1.26), encoded by WP_009384260.1.

Glycogen and sucrose metabolism
- H2O + Sucrose 6-phosphate → Phosphate + Sucrose in the cytosol. Sucrose-phosphate phosphatase (EC 3.1.3.24), no gene assigned.

Alanine, aspartate and glutamate metabolism
- Pyruvate + L-Serine ⇌ L-Alanine + Hydroxypyruvate in the cytosol. Serine-pyruvate aminotransferase (EC 2.6.1.51), no gene assigned.

FUM transport
- Succinate [cytosol] + Fumarate [extracellular space] ⇌ Fumarate [cytosol] + Succinate [extracellular space]. Succinate:fumarate antiporter, encoded by WP_009383229.1.

Cofactor and Prosthetic Group Metabolism
- Hydrogen peroxide + Reduced thioredoxin → 2 H2O + Oxidized thioredoxin in the cytosol. Hydrogen peroxide reductase (thioredoxin) (EC 1.11.1.16), encoded by (WP_009383327.1 and WP_017176632.1) or (WP_009384495.1 and WP_009385261.1) or (WP_009385261.1 and WP_017176632.1).

Thiamine metabolism
- H2O + Thiamin → 4-Amino-5-hydroxymethyl-2-methylpyrimidine + 4-Methyl-5-(2-hydroxyethyl)-thiazole + H+ in the cytosol. Thiaminase (EC 3.5.99.2), encoded by WP_009383913.1 or WP_017176785.1.

Aminosugar metabolism
- H2O + UDP-N-acetyl-D-glucosamine → N-Acetyl-D-mannosamine + H+ + UDP in the cytosol. UDP-N-acetyl-D-glucosamine 2-epimerase (Hydrolysis) (EC 5.1.3.7), encoded by WP_009382153.1 or WP_009383931.1.